Siroheme biosynthesis in Thermosulfurimonas marina

Class: Porphyrin-containing compound metabolism. Proteins placed by automatic annotation (unreviewed entries).

Sub-pathway: sirohydrochlorin from precorrin-2
Step 1 of 1: precorrin-2 dehydrogenase (EC 1.3.1.76). Genes: FVE67_03860 (A0A6H1WS22)
  precorrin-2 + NAD(+) = sirohydrochlorin + NADH + 2 H(+) [RHEA:15613]
